Pathway: Purine metabolism - Obesumbacterium proteus
KEGG pathway opo00230
Organism: Obesumbacterium proteus (Prokaryotes > Bacteria > Enterobacteria > Obesumbacterium)
Projected from a reference pathway through KEGG orthologs, so not all of it need apply to this organism.
Class: Metabolism > Nucleotide metabolism

De novo purine biosynthesis, PRPP + glutamine => IMP (module M00048, complete in this genome)
(1) 5-Phospho-alpha-D-ribose 1-diphosphate + L-Glutamine => 5-Phosphoribosylamine. 5-Phosphoribosylamine + Diphosphate + L-Glutamate <=> L-Glutamine + 5-Phospho-alpha-D-ribose 1-diphosphate + H2O (R01072, EC 2.4.2.14). Catalysed by amidophosphoribosyltransferase: DSM2777_18235.
(2) 5-Phosphoribosylamine => 5'-Phosphoribosylglycinamide. ATP + 5-Phosphoribosylamine + Glycine <=> ADP + Orthophosphate + 5'-Phosphoribosylglycinamide (R04144, EC 6.3.4.13). Catalysed by phosphoribosylamine---glycine ligase: DSM2777_01670.
(3) 5'-Phosphoribosylglycinamide => 5'-Phosphoribosyl-N-formylglycinamide. 10-Formyltetrahydrofolate + 5'-Phosphoribosylglycinamide <=> Tetrahydrofolate + 5'-Phosphoribosyl-N-formylglycinamide (R04325, EC 2.1.2.2). Catalysed by phosphoribosylglycinamide formyltransferase 1: purN (DSM2777_19110). Alternatively: Formate + ATP + 5'-Phosphoribosylglycinamide <=> ADP + Orthophosphate + 5'-Phosphoribosyl-N-formylglycinamide (R06974, EC 6.3.1.21). Catalysed by phosphoribosylglycinamide formyltransferase 2: DSM2777_15825.
(4) 5'-Phosphoribosyl-N-formylglycinamide => 2-(Formamido)-N1-(5'-phosphoribosyl)acetamidine. ATP + 5'-Phosphoribosyl-N-formylglycinamide + L-Glutamine + H2O <=> ADP + Orthophosphate + 2-(Formamido)-N1-(5'-phosphoribosyl)acetamidine + L-Glutamate (R04463, EC 6.3.5.3). Catalysed by phosphoribosylformylglycinamidine synthase: DSM2777_07950.
(5) 2-(Formamido)-N1-(5'-phosphoribosyl)acetamidine => Aminoimidazole ribotide. ATP + 2-(Formamido)-N1-(5'-phosphoribosyl)acetamidine <=> ADP + Orthophosphate + Aminoimidazole ribotide (R04208, EC 6.3.3.1). Catalysed by phosphoribosylformylglycinamidine cyclo-ligase: DSM2777_19105.
(6) Aminoimidazole ribotide => 5-Carboxyamino-1-(5-phospho-D-ribosyl)imidazole. ATP + Aminoimidazole ribotide + HCO3- <=> ADP + Orthophosphate + 5-Carboxyamino-1-(5-phospho-D-ribosyl)imidazole (R07404, EC 6.3.4.18). Catalysed by 5-(carboxyamino)imidazole ribonucleotide synthase: DSM2777_20345.
(7) 5-Carboxyamino-1-(5-phospho-D-ribosyl)imidazole <=> 1-(5-Phospho-D-ribosyl)-5-amino-4-imidazolecarboxylate (R07405, EC 5.4.99.18). Catalysed by 5-(carboxyamino)imidazole ribonucleotide mutase: purE (DSM2777_20340).
(8) 1-(5-Phospho-D-ribosyl)-5-amino-4-imidazolecarboxylate <=> 1-(5'-Phosphoribosyl)-5-amino-4-(N-succinocarboxamide)-imidazole. ATP + 1-(5-Phospho-D-ribosyl)-5-amino-4-imidazolecarboxylate + L-Aspartate <=> ADP + Orthophosphate + 1-(5'-Phosphoribosyl)-5-amino-4-(N-succinocarboxamide)-imidazole (R04591, EC 6.3.2.6). Catalysed by phosphoribosylaminoimidazole-succinocarboxamide synthase: DSM2777_19025.
(9) 1-(5'-Phosphoribosyl)-5-amino-4-(N-succinocarboxamide)-imidazole <=> 1-(5'-Phosphoribosyl)-5-amino-4-imidazolecarboxamide. 1-(5'-Phosphoribosyl)-5-amino-4-(N-succinocarboxamide)-imidazole <=> Fumarate + 1-(5'-Phosphoribosyl)-5-amino-4-imidazolecarboxamide (R04559, EC 4.3.2.2). Catalysed by adenylosuccinate lyase: DSM2777_15075.
(10) 1-(5'-Phosphoribosyl)-5-amino-4-imidazolecarboxamide => 1-(5'-Phosphoribosyl)-5-formamido-4-imidazolecarboxamide. 10-Formyltetrahydrofolate + 1-(5'-Phosphoribosyl)-5-amino-4-imidazolecarboxamide <=> Tetrahydrofolate + 1-(5'-Phosphoribosyl)-5-formamido-4-imidazolecarboxamide (R04560, EC 2.1.2.3). Catalysed by phosphoribosylaminoimidazolecarboxamide formyltransferase / IMP cyclohydrolase: purH (DSM2777_01665).
(11) 1-(5'-Phosphoribosyl)-5-formamido-4-imidazolecarboxamide <=> IMP. IMP + H2O <=> 1-(5'-Phosphoribosyl)-5-formamido-4-imidazolecarboxamide (R01127, EC 3.5.4.10). Catalysed by phosphoribosylaminoimidazolecarboxamide formyltransferase / IMP cyclohydrolase: purH.

Adenine ribonucleotide degradation, AMP => Urate (module M00958, complete in this genome)
(1) AMP => IMP. Reaction R00181. No gene is listed for this step.
(2) IMP => Inosine. IMP + H2O <=> Inosine + Orthophosphate (R01126, EC 3.1.3.5, 3.1.3.-). Catalysed by 5'-nucleotidase: DSM2777_11775; 5'/3'-nucleotidase: DSM2777_17985, DSM2777_18005, surE (DSM2777_21490); 5'-nucleotidase / UDP-sugar diphosphatase: ushA (DSM2777_11960); GMP/IMP 5'-nucleotidase: DSM2777_04820.
(3) From the substrate of step 1: AMP => Adenosine. AMP + H2O <=> Adenosine + Orthophosphate (R00183, EC 3.1.3.5). Catalysed by 5'-nucleotidase: DSM2777_11775; 5'/3'-nucleotidase: DSM2777_17985, DSM2777_18005, surE; 5'-nucleotidase / UDP-sugar diphosphatase: ushA.
(4) Adenosine => Inosine. Adenosine + H2O <=> Inosine + Ammonia (R01560, EC 3.5.4.4). Catalysed by adenosine deaminase: DSM2777_09040, DSM2777_16270; purine-nucleoside/S-methyl-5'-thioadenosine phosphorylase / adenosine deaminase: DSM2777_21265.
(5) Inosine <=> Hypoxanthine. Inosine + Orthophosphate <=> Hypoxanthine + alpha-D-Ribose 1-phosphate (R01863, EC 2.4.2.1). Catalysed by purine-nucleoside phosphorylase: DSM2777_12090; purine-nucleoside phosphorylase: deoD (DSM2777_21955); purine-nucleoside/S-methyl-5'-thioadenosine phosphorylase / adenosine deaminase: DSM2777_21265; purine/pyrimidine-nucleoside phosphorylase: DSM2777_19225.
(6) Hypoxanthine => Xanthine. Hypoxanthine + NAD+ + H2O <=> Xanthine + NADH + H+ (R01768, EC 1.17.1.4). Catalysed by xanthine dehydrogenase molybdenum-binding subunit: DSM2777_06965; xanthine dehydrogenase FAD-binding subunit: DSM2777_06960; xanthine dehydrogenase iron-sulfur-binding subunit: DSM2777_06955.
(7) Xanthine => Urate. Xanthine + NAD+ + H2O <=> Urate + NADH + H+ (R02103, EC 1.17.1.4). Catalysed by xanthine dehydrogenase molybdenum-binding subunit: DSM2777_06965; xanthine dehydrogenase FAD-binding subunit: DSM2777_06960; xanthine dehydrogenase iron-sulfur-binding subunit: DSM2777_06955.

Guanine ribonucleotide biosynthesis, IMP => GDP,GTP (module M00050, complete in this genome)
(1) IMP => Xanthosine 5'-phosphate. IMP + NAD+ + H2O <=> Xanthosine 5'-phosphate + NADH + H+ (R01130, EC 1.1.1.205). Catalysed by IMP dehydrogenase: DSM2777_20965.
(2) Xanthosine 5'-phosphate => GMP. ATP + Xanthosine 5'-phosphate + Ammonia <=> AMP + Diphosphate + GMP (R01230, EC 6.3.5.2). Catalysed by GMP synthase (glutamine-hydrolysing): guaA (DSM2777_20960), DSM2777_22615. Alternatively: ATP + Xanthosine 5'-phosphate + L-Glutamine + H2O <=> AMP + Diphosphate + GMP + L-Glutamate (R01231, EC 6.3.5.2). Catalysed by GMP synthase (glutamine-hydrolysing): guaA, DSM2777_22615.
(3) GMP <=> GDP. ATP + GMP <=> ADP + GDP (R00332, EC 2.7.4.8). Catalysed by guanylate kinase: DSM2777_02885.
(4) GDP <=> GTP. ATP + GDP <=> ADP + GTP (R00330, EC 2.7.4.6). Catalysed by nucleoside-diphosphate kinase: DSM2777_21035.

Adenine ribonucleotide biosynthesis, IMP => ADP,ATP (module M00049, complete in this genome)
(1) IMP => N6-(1,2-Dicarboxyethyl)-AMP. GTP + IMP + L-Aspartate <=> GDP + Orthophosphate + N6-(1,2-Dicarboxyethyl)-AMP (R01135, EC 6.3.4.4). Catalysed by adenylosuccinate synthase: DSM2777_23115.
(2) N6-(1,2-Dicarboxyethyl)-AMP => AMP. N6-(1,2-Dicarboxyethyl)-AMP <=> Fumarate + AMP (R01083, EC 4.3.2.2). Catalysed by adenylosuccinate lyase: DSM2777_15075.
(3) AMP <=> ADP. ATP + AMP <=> 2 ADP (R00127, EC 2.7.4.3). Catalysed by adenylate kinase: adk (DSM2777_11935).
(4) ADP <=> ATP. ATP + NDP <=> ADP + Nucleoside triphosphate (R00331, EC 2.7.4.6). Catalysed by nucleoside-diphosphate kinase: DSM2777_21035.

Deoxyribonucleotide biosynthesis, ADP/GDP/CDP/UDP => dATP/dGTP/dCTP/dUTP (module M00053, complete in this genome)
(1) ADP => dADP. dADP + Thioredoxin disulfide + H2O <=> Thioredoxin + ADP (R02017, EC 1.17.4.1). Catalysed by ribonucleoside-diphosphate reductase alpha chain: DSM2777_17765; ribonucleoside-diphosphate reductase beta chain: DSM2777_17770.
(2) dADP <=> dATP. ATP + dADP <=> ADP + dATP (R01137, EC 2.7.4.6). Catalysed by nucleoside-diphosphate kinase: DSM2777_21035.
(3) New starting compound: GDP => dGDP. dGDP + Thioredoxin disulfide + H2O <=> GDP + Thioredoxin (R02019, EC 1.17.4.1). Catalysed by ribonucleoside-diphosphate reductase alpha chain: DSM2777_17765; ribonucleoside-diphosphate reductase beta chain: DSM2777_17770.
(4) dGDP <=> dGTP. ATP + dGDP <=> ADP + dGTP (R01857, EC 2.7.4.6). Catalysed by nucleoside-diphosphate kinase: DSM2777_21035.
(5) New starting compound: CDP => dCDP. dCDP + Thioredoxin disulfide + H2O <=> Thioredoxin + CDP (R02024, EC 1.17.4.1). Catalysed by ribonucleoside-diphosphate reductase alpha chain: DSM2777_17765; ribonucleoside-diphosphate reductase beta chain: DSM2777_17770.
(6) dCDP => dCTP. ATP + dCDP <=> ADP + dCTP (R02326, EC 2.7.4.6). Catalysed by nucleoside-diphosphate kinase: DSM2777_21035.
(7) New starting compound: UDP => dUDP. dUDP + Thioredoxin disulfide + H2O <=> Thioredoxin + UDP (R02018, EC 1.17.4.1). Catalysed by ribonucleoside-diphosphate reductase alpha chain: DSM2777_17765; ribonucleoside-diphosphate reductase beta chain: DSM2777_17770.
(8) dUDP => dUTP. ATP + dUDP <=> ADP + dUTP (R02331, EC 2.7.4.6). Catalysed by nucleoside-diphosphate kinase: DSM2777_21035.

Guanine ribonucleotide degradation, GMP => Urate (module M00959, complete in this genome)
(1) GMP => Guanosine. GMP + H2O <=> Guanosine + Orthophosphate (R01227, EC 3.1.3.5, 3.1.3.-). Catalysed by 5'-nucleotidase: DSM2777_11775; 5'/3'-nucleotidase: DSM2777_17985, DSM2777_18005, surE; 5'-nucleotidase / UDP-sugar diphosphatase: ushA; GMP/IMP 5'-nucleotidase: DSM2777_04820.
(2) Guanosine <=> Guanine. Guanosine + Orthophosphate <=> Guanine + alpha-D-Ribose 1-phosphate (R02147, EC 2.4.2.1). Catalysed by purine-nucleoside phosphorylase: DSM2777_12090; purine-nucleoside phosphorylase: deoD; purine-nucleoside/S-methyl-5'-thioadenosine phosphorylase / adenosine deaminase: DSM2777_21265; purine/pyrimidine-nucleoside phosphorylase: DSM2777_19225.
(3) Guanine => Xanthine. Guanine + H2O <=> Xanthine + Ammonia (R01676, EC 3.5.4.3). Catalysed by guanine deaminase: DSM2777_03970, DSM2777_05520.
(4) Xanthine => Urate. Reaction R02103 (DSM2777_06965, DSM2777_06960, DSM2777_06955), as in step 7 of module M00958.

Further reactions
  5-Hydroxyisourate => 5-Hydroxy-2-oxo-4-ureido-2,5-dihydro-1H-imidazole-5-carboxylate. 5-Hydroxyisourate + H2O <=> 5-Hydroxy-2-oxo-4-ureido-2,5-dihydro-1H-imidazole-5-carboxylate (R06601, EC 3.5.2.17). Catalysed by 5-hydroxyisourate hydrolase: DSM2777_11400.
  D-Ribose 5-phosphate => 5-Phospho-alpha-D-ribose 1-diphosphate. ATP + D-Ribose 5-phosphate <=> AMP + 5-Phospho-alpha-D-ribose 1-diphosphate (R01049, EC 2.7.6.1). Catalysed by ribose-phosphate pyrophosphokinase: DSM2777_09590.
  1-(5'-Phosphoribosyl)-5-amino-4-imidazolecarboxamide <=> 5-Amino-4-imidazolecarboxyamide. 1-(5'-Phosphoribosyl)-5-amino-4-imidazolecarboxamide + Diphosphate <=> 5-Amino-4-imidazolecarboxyamide + 5-Phospho-alpha-D-ribose 1-diphosphate (R04378, EC 2.4.2.7). Catalysed by adenine phosphoribosyltransferase: DSM2777_11900.
  AMP => Adenine. AMP + H2O <=> Adenine + D-Ribose 5-phosphate (R00182, EC 3.2.2.4). Catalysed by pyrimidine/purine-5'-nucleotide nucleosidase: DSM2777_07725.
  Adenine => Hypoxanthine. Adenine + H2O <=> Hypoxanthine + Ammonia (R01244, EC 3.5.4.2). Catalysed by adenine deaminase: DSM2777_02640.
  Hypoxanthine => IMP. IMP + Diphosphate <=> Hypoxanthine + 5-Phospho-alpha-D-ribose 1-diphosphate (R01132, EC 2.4.2.8). Catalysed by hypoxanthine phosphoribosyltransferase: DSM2777_07405.
  Adenine <=> Deoxyadenosine. Deoxyadenosine + Orthophosphate <=> Adenine + 2-Deoxy-D-ribose 1-phosphate (R02557, EC 2.4.2.1). Catalysed by purine-nucleoside phosphorylase: DSM2777_12090; purine-nucleoside phosphorylase: deoD.
  dAMP <=> dADP. ATP + dAMP <=> ADP + dADP (R01547, EC 2.7.4.3). Catalysed by adenylate kinase: adk.
  dAMP <=> Deoxyadenosine. dAMP + H2O <=> Deoxyadenosine + Orthophosphate (R02088, EC 3.1.3.5, 3.1.3.89). Catalysed by 5'-nucleotidase: DSM2777_11775; 5'/3'-nucleotidase: DSM2777_17985, DSM2777_18005, surE; 5'-deoxynucleotidase: DSM2777_18110; 5'-nucleotidase / UDP-sugar diphosphatase: ushA.
  Deoxyadenosine => Deoxyinosine. Deoxyadenosine + H2O <=> Deoxyinosine + Ammonia (R02556, EC 3.5.4.4). Catalysed by adenosine deaminase: DSM2777_09040, DSM2777_16270.
  Deoxyinosine <=> Hypoxanthine. Deoxyinosine + Orthophosphate <=> Hypoxanthine + 2-Deoxy-D-ribose 1-phosphate (R02748, EC 2.4.2.1). Catalysed by purine-nucleoside phosphorylase: DSM2777_12090; purine-nucleoside phosphorylase: deoD.
  AMP <=> Adenine. AMP + Diphosphate <=> Adenine + 5-Phospho-alpha-D-ribose 1-diphosphate (R00190, EC 2.4.2.7). Catalysed by adenine phosphoribosyltransferase: DSM2777_11900.
  Inosine <=> IMP. ATP + Inosine <=> ADP + IMP (R01131, EC 2.7.1.73). Catalysed by inosine kinase: DSM2777_11945.
  Adenosine <=> Adenine. Adenosine + Orthophosphate <=> Adenine + alpha-D-Ribose 1-phosphate (R01561, EC 2.4.2.1). Catalysed by purine-nucleoside phosphorylase: DSM2777_12090; purine-nucleoside phosphorylase: deoD; purine-nucleoside/S-methyl-5'-thioadenosine phosphorylase / adenosine deaminase: DSM2777_21265; purine/pyrimidine-nucleoside phosphorylase: DSM2777_19225.
  Xanthine => Xanthosine 5'-phosphate. Xanthosine 5'-phosphate + Diphosphate <=> Xanthine + 5-Phospho-alpha-D-ribose 1-diphosphate (R02142, EC 2.4.2.22, 2.4.2.8). Catalysed by hypoxanthine phosphoribosyltransferase: DSM2777_07405; xanthine phosphoribosyltransferase: DSM2777_08060.
  Xanthosine 5'-phosphate => Xanthosine. Xanthosine 5'-phosphate + H2O <=> Xanthosine + Orthophosphate (R02719, EC 3.1.3.5). Catalysed by 5'-nucleotidase: DSM2777_11775; 5'/3'-nucleotidase: DSM2777_17985, DSM2777_18005, surE; 5'-nucleotidase / UDP-sugar diphosphatase: ushA.
  Xanthosine <=> Xanthine. Xanthosine + Orthophosphate <=> Xanthine + alpha-D-Ribose 1-phosphate (R02297, EC 2.4.2.1). Catalysed by purine-nucleoside phosphorylase: DSM2777_12090; purine-nucleoside phosphorylase: deoD; purine/pyrimidine-nucleoside phosphorylase: DSM2777_19225.
  Oxalureate => Oxamate + Carbamoyl phosphate. Carbamoyl phosphate + Oxamate <=> Orthophosphate + Oxalureate (R02937, EC 2.1.3.5). Catalysed by oxamate carbamoyltransferase subunit AllF: DSM2777_05850; oxamate carbamoyltransferase subunit AllG: DSM2777_05845; oxamate carbamoyltransferase subunit AllH: DSM2777_05840.
  Carbamoyl phosphate => HCO3- + Ammonia. ATP + Ammonia + HCO3- <=> ADP + Carbamoyl phosphate + H2O (R00150, EC 2.7.2.2). Catalysed by carbamate kinase: DSM2777_05475, DSM2777_05860.
  P1,P4-Bis(5'-adenosyl)tetraphosphate => ADP. P1,P4-Bis(5'-adenosyl)tetraphosphate + H2O <=> 2 ADP (R00125, EC 3.6.1.41). Catalysed by bis(5'-nucleosyl)-tetraphosphatase (symmetrical): apaH (DSM2777_07015).
  ATP => AMP. ATP + H2O <=> AMP + Diphosphate (R00087, EC 3.6.1.9). Catalysed by nucleoside triphosphate diphosphatase: mazG (DSM2777_20425).
  ATP => 3',5'-Cyclic AMP. ATP <=> 3',5'-Cyclic AMP + Diphosphate (R00089, EC 4.6.1.1). Catalysed by adenylate cyclase, class 1: cyaA (DSM2777_02200); adenylate cyclase, class 2: DSM2777_04110.
  3',5'-Cyclic AMP => AMP. 3',5'-Cyclic AMP + H2O <=> AMP (R00191, EC 3.1.4.17, 3.1.4.53). Catalysed by 3',5'-cyclic-nucleotide phosphodiesterase: DSM2777_12065; 3',5'-cyclic-AMP phosphodiesterase: DSM2777_01590.
  ATP => dATP. ATP + Formate <=> dATP + CO2 + H2O (R11634, EC 1.1.98.6). Catalysed by ribonucleoside-triphosphate reductase (formate): DSM2777_22650.
  GMP => IMP. IMP + Ammonia + NADP+ <=> GMP + NADPH + H+ (R01134, EC 1.7.1.7). Catalysed by GMP reductase: DSM2777_07285.
  GMP <=> Guanosine. ATP + Guanosine <=> ADP + GMP (R01228, EC 2.7.1.73). Catalysed by inosine kinase: DSM2777_11945.
  Guanine => GMP. GMP + Diphosphate <=> Guanine + 5-Phospho-alpha-D-ribose 1-diphosphate (R01229, EC 2.4.2.22, 2.4.2.8). Catalysed by hypoxanthine phosphoribosyltransferase: DSM2777_07405; xanthine phosphoribosyltransferase: DSM2777_08060.
  dGTP => dGMP. dGTP + H2O <=> dGMP + Diphosphate (R01855, EC 3.6.1.-). Catalysed by XTP/dITP diphosphohydrolase: DSM2777_23280.
  dGMP <=> Deoxyguanosine. dGMP + H2O <=> Deoxyguanosine + Orthophosphate (R01968, EC 3.1.3.5, 3.1.3.89). Catalysed by 5'-nucleotidase: DSM2777_11775; 5'/3'-nucleotidase: DSM2777_17985, DSM2777_18005, surE; 5'-deoxynucleotidase: DSM2777_18110; 5'-nucleotidase / UDP-sugar diphosphatase: ushA.
  dGMP <=> dGDP. ATP + dGMP <=> ADP + dGDP (R02090, EC 2.7.4.8). Catalysed by guanylate kinase: DSM2777_02885.
  N6-Succino-2-amino-2'-deoxyadenylate => dZMP. N6-Succino-2-amino-2'-deoxyadenylate <=> dZMP + Fumarate (R12851, EC 4.3.2.2). Catalysed by adenylosuccinate lyase: DSM2777_15075.
  dZMP => dZDP. dZMP + ATP <=> dZDP + ADP (R12852, EC 2.7.4.8). Catalysed by guanylate kinase: DSM2777_02885.
  dZDP => dZTP. dZDP + ATP <=> dZTP + ADP (R12853, EC 2.7.4.6). Catalysed by nucleoside-diphosphate kinase: DSM2777_21035.
  Deoxyguanosine <=> Guanine. Deoxyguanosine + Orthophosphate <=> Guanine + 2-Deoxy-D-ribose 1-phosphate (R01969, EC 2.4.2.1). Catalysed by purine-nucleoside phosphorylase: DSM2777_12090; purine-nucleoside phosphorylase: deoD.
  dGTP => Deoxyguanosine. dGTP + H2O <=> Deoxyguanosine + Triphosphate (R01856, EC 3.1.5.1). Catalysed by dGTPase: DSM2777_20895.
  GTP => GMP. GTP + H2O <=> GMP + Diphosphate (R00426, EC 3.6.1.9). Catalysed by nucleoside triphosphate diphosphatase: mazG.
  GTP => Guanosine 3'-diphosphate 5'-triphosphate. ATP + GTP <=> AMP + Guanosine 3'-diphosphate 5'-triphosphate (R00429, EC 2.7.6.5). Catalysed by GTP pyrophosphokinase: relA (DSM2777_20510); GTP diphosphokinase / guanosine-3',5'-bis(diphosphate) 3'-diphosphatase: DSM2777_02875.
  Guanosine 3'-diphosphate 5'-triphosphate <=> Guanosine 3',5'-bis(diphosphate). Guanosine 3'-diphosphate 5'-triphosphate + H2O <=> Guanosine 3',5'-bis(diphosphate) + Orthophosphate (R03409, EC 3.6.1.11, 3.6.1.40). Catalysed by exopolyphosphatase / guanosine-5'-triphosphate,3'-diphosphate pyrophosphatase: DSM2777_02325, DSM2777_19140.
  Guanosine 3',5'-bis(diphosphate) <=> GDP. Guanosine 3',5'-bis(diphosphate) + H2O <=> GDP + Diphosphate (R00336, EC 3.1.7.2). Catalysed by GTP diphosphokinase / guanosine-3',5'-bis(diphosphate) 3'-diphosphatase: DSM2777_02875.
  GTP => 3',5'-Cyclic GMP. GTP <=> 3',5'-Cyclic GMP + Diphosphate (R00434, EC 4.6.1.1). Catalysed by adenylate cyclase, class 1: cyaA; adenylate cyclase, class 2: DSM2777_04110.
  3',5'-Cyclic GMP => GMP. 3',5'-Cyclic GMP + H2O <=> GMP (R01234, EC 3.1.4.17). Catalysed by 3',5'-cyclic-nucleotide phosphodiesterase: DSM2777_12065.
  GTP => dGTP. GTP + Formate <=> dGTP + CO2 + H2O (R11633, EC 1.1.98.6). Catalysed by ribonucleoside-triphosphate reductase (formate): DSM2777_22650.
  ITP => IDP. ITP + H2O <=> IDP + Orthophosphate (R00719, EC 3.6.1.73). Catalysed by inosine/xanthosine triphosphatase: yjjX (DSM2777_06700).
  IDP <=> ITP. ATP + IDP <=> ADP + ITP (R00722, EC 2.7.4.6). Catalysed by nucleoside-diphosphate kinase: DSM2777_21035.
  ITP => IMP. ITP + H2O <=> IMP + Diphosphate (R00720, EC 3.6.1.66). Catalysed by XTP/dITP diphosphohydrolase: DSM2777_23280; nucleoside triphosphate diphosphatase: mazG.
  ADP-ribose => D-Ribose 5-phosphate. ADP-ribose + H2O <=> AMP + D-Ribose 5-phosphate (R01054, EC 3.6.1.13, 3.6.1.-). Catalysed by ADP-ribose diphosphatase: nudF (DSM2777_01600); ADP compounds hydrolase: nudE (DSM2777_04830).
  alpha-D-Ribose 1-phosphate <=> D-Ribose 5-phosphate (R01057, EC 5.4.2.2, 5.4.2.7). Catalysed by phosphoglucomutase: DSM2777_11845; phosphopentomutase: DSM2777_21960.
  XTP => Xanthosine 5'-phosphate. XTP + H2O <=> Xanthosine 5'-phosphate + Diphosphate (R02720, EC 3.6.1.66). Catalysed by XTP/dITP diphosphohydrolase: DSM2777_23280.
  dIDP <=> dITP. ATP + dIDP <=> ADP + dITP (R03530, EC 2.7.4.6). Catalysed by nucleoside-diphosphate kinase: DSM2777_21035.
  dITP => 2'-Deoxyinosine 5'-phosphate. dITP + H2O <=> 2'-Deoxyinosine 5'-phosphate + Diphosphate (R03531, EC 3.6.1.66). Catalysed by XTP/dITP diphosphohydrolase: DSM2777_23280.
  2',3'-Cyclic AMP => 3'-AMP. 2',3'-Cyclic AMP + H2O <=> 3'-AMP (R03537, EC 3.1.4.16). Catalysed by 2',3'-cyclic-nucleotide 2'-phosphodiesterase / 3'-nucleotidase: cpdB (DSM2777_23025).
  3'-AMP => Adenosine. 3'-AMP + H2O <=> Adenosine + Orthophosphate (R01562, EC 3.1.3.6). Catalysed by 2',3'-cyclic-nucleotide 2'-phosphodiesterase / 3'-nucleotidase: cpdB; 5'/3'-nucleotidase: DSM2777_17985, DSM2777_18005, surE.
  2',3'-Cyclic GMP => Guanosine 3'-phosphate. 2',3'-Cyclic GMP + H2O <=> Guanosine 3'-phosphate (R05135, EC 3.1.4.16). Catalysed by 2',3'-cyclic-nucleotide 2'-phosphodiesterase / 3'-nucleotidase: cpdB.
  Guanosine 3'-phosphate => Guanosine. Guanosine 3'-phosphate + H2O <=> Guanosine + Orthophosphate (R02148, EC 3.1.3.6). Catalysed by 2',3'-cyclic-nucleotide 2'-phosphodiesterase / 3'-nucleotidase: cpdB; 5'/3'-nucleotidase: DSM2777_17985, DSM2777_18005, surE.
  Sulfate => Adenylyl sulfate. ATP + Sulfate <=> Diphosphate + Adenylyl sulfate (R00529, EC 2.7.7.4). Catalysed by sulfate adenylyltransferase subunit 1: cysN (DSM2777_07585); sulfate adenylyltransferase subunit 2: DSM2777_07580.
  Adenylyl sulfate => 3'-Phosphoadenylyl sulfate. ATP + Adenylyl sulfate <=> ADP + 3'-Phosphoadenylyl sulfate (R00509, EC 2.7.1.25). Catalysed by adenylylsulfate kinase: DSM2777_07590.

Modules complete in this genome
  De novo purine biosynthesis, PRPP + glutamine => IMP (M00048)
  Adenine ribonucleotide biosynthesis, IMP => ADP,ATP (M00049)
  Guanine ribonucleotide biosynthesis, IMP => GDP,GTP (M00050)
  Deoxyribonucleotide biosynthesis, ADP/GDP/CDP/UDP => dATP/dGTP/dCTP/dUTP (M00053)
  PRPP biosynthesis, ribose-5P => PRPP (M00005)
  Guanine ribonucleotide degradation, GMP => Urate (M00959)
  Adenine ribonucleotide degradation, AMP => Urate (M00958)
